# RrC11089_p3 targets

Organism: Raphanus raphanistrum
Source: PlantRegMap
Method: promoter scan with the factor's binding motif, no further support

Genes with the motif in their promoter (572):
RrC1001_p5, RrC10092_p1, RrC100_p6, RrC10100_p1, RrC1012_p3, RrC10144_p2, RrC10242_p1, RrC10268_p2, RrC1026_p1, RrC10275_p1, RrC1034_p2, RrC10357_p1, RrC1038_p3, RrC10402_p1, RrC1042_p2, RrC10460_p1, RrC10556_p1, RrC10556_p2, RrC10584_p2, RrC10732_p1, RrC10836_p1, RrC10847_p2, RrC10975_p1, RrC11014_p2, RrC1105_p2,
RrC11096_p1, RrC1110_p1, RrC11217_p1, RrC1121_p1, RrC11228_p1, RrC1129_p5, RrC1130_p3, RrC1138_p5, RrC113_p5, RrC11449_p2, RrC11488_p1, RrC1149_p2, RrC11593_p4, RrC11618_p1, RrC11657_p3, RrC11791_p1, RrC11810_p1, RrC11839_p1, RrC11928_p1, RrC1193_p3, RrC1196_p3, RrC11985_p2, RrC12036_p1, RrC12073_p1, RrC1211_p2,
RrC12307_p2, RrC12422_p1, RrC12484_p1, RrC124_p3, RrC124_p4, RrC1255_p1, RrC1269_p3, RrC1279_p1, RrC12800_p1, RrC12875_p1, RrC12971_p1, RrC12_p3, RrC13028_p1, RrC13028_p2, RrC13123_p1, RrC13150_p1, RrC13242_p2, RrC1324_p4, RrC1331_p4, RrC13338_p2, RrC13382_p1, RrC13422_p1, RrC13437_p1, RrC1343_p3, RrC13446_p1,
RrC13608_p1, RrC136_p2, RrC1372_p3, RrC1375_p1, RrC13799_p1, RrC1379_p1, RrC13934_p1, RrC139_p5, RrC1406_p5, RrC14108_p1, RrC14167_p3, RrC14174_p2, RrC14256_p1, RrC14266_p1, RrC142_p2, RrC1436_p1, RrC14457_p1, RrC14513_p1, RrC14544_p2, RrC14579_p2, RrC14729_p1, RrC14829_p1, RrC1496_p1, RrC1505_p6, RrC15084_p2,
RrC1511_p1, RrC15138_p1, RrC1518_p1, RrC15291_p1, RrC153_p3, RrC15422_p1, RrC15518_p1, RrC15565_p1, RrC1581_p4, RrC15828_p1, RrC15979_p1, RrC16007_p1, RrC16007_p2, RrC16113_p1, RrC1620_p5, RrC16213_p1, RrC16239_p1, RrC16361_p1, RrC1636_p3, RrC163_p5, RrC16404_p1, RrC16446_p2, RrC16565_p2, RrC16590_p1, RrC1682_p2,
RrC1682_p5, RrC1688_p3, RrC17001_p1, RrC17005_p1, RrC1704_p5, RrC1705_p5, RrC1712_p5, RrC17170_p1, RrC1738_p5, RrC17534_p1, RrC17602_p1, RrC1760_p1, RrC1794_p4, RrC1798_p4, RrC1818_p2, RrC1818_p3, RrC18260_p1, RrC18343_p1, RrC1839_p4, RrC1840_p5, RrC18444_p1, RrC18508_p1, RrC18516_p2, RrC18592_p1, RrC18653_p1,
RrC187_p6, RrC187_p7, RrC188_p1, RrC18922_p1, RrC19004_p1, RrC1905_p3, RrC1946_p4, RrC1950_p5, RrC1962_p1, RrC19711_p1, RrC1975_p4, RrC1987_p5, RrC1990_p2, RrC199_p2, RrC19_p2, RrC20397_p1, RrC203_p1, RrC203_p4, RrC2041_p3, RrC2041_p6, RrC2042_p2, RrC2046_p4, RrC20545_p1, RrC2058_p3, RrC2059_p1,
RrC2059_p2, RrC2064_p4, RrC2072_p2, RrC2079_p3, RrC20871_p1, RrC209_p11, RrC2100_p2, RrC2107_p1, RrC21163_p1, RrC2118_p4, RrC21221_p1, RrC21304_p1, RrC2135_p2, RrC21384_p1, RrC21391_p2, RrC213_p3, RrC21486_p1, RrC217_p9, RrC2183_p3, RrC2213_p3, RrC2225_p1, RrC2254_p6, RrC2265_p1, RrC229_p3, RrC229_p6,
RrC23151_p1, RrC2318_p4, RrC231_p8, RrC23370_p1, RrC23479_p1, RrC2351_p1, RrC23556_p1, RrC2364_p1, RrC23680_p1, RrC2372_p1, RrC2375_p2, RrC23785_p2, RrC237_p11, RrC239_p1, RrC2407_p2, RrC2412_p2, RrC2434_p4, RrC2440_p1, RrC24523_p1, RrC2452_p3, RrC24773_p1, RrC2481_p3, RrC2490_p3, RrC249_p7, RrC2500_p3,
RrC251_p1, RrC25226_p1, RrC2545_p3, RrC254_p4, RrC254_p5, RrC25548_p1, RrC2566_p3, RrC2574_p1, RrC257_p10, RrC2639_p1, RrC2668_p2, RrC2668_p3, RrC2674_p3, RrC26942_p1, RrC2697_p2, RrC2697_p4, RrC2697_p5, RrC2723_p4, RrC2726_p3, RrC2730_p1, RrC2739_p2, RrC2745_p1, RrC2746_p3, RrC274_p5, RrC2756_p2,
RrC2784_p5, RrC279_p1, RrC2818_p2, RrC2822_p4, RrC282_p5, RrC2831_p3, RrC28748_p1, RrC2894_p3, RrC2904_p1, RrC29256_p2, RrC2936_p4, RrC29416_p1, RrC2979_p3, RrC299_p5, RrC2_p19, RrC2_p6, RrC300_p2, RrC3032_p3, RrC3061_p6, RrC3091_p1, RrC30924_p1, RrC30_p10, RrC3100_p5, RrC31053_p1, RrC31202_p1,
RrC31282_p1, RrC3141_p1, RrC3142_p3, RrC3179_p1, RrC31903_p1, RrC3194_p1, RrC3196_p3, RrC32233_p1, RrC3223_p3, RrC323_p5, RrC3267_p1, RrC3312_p2, RrC3316_p2, RrC3316_p3, RrC3325_p1, RrC3341_p5, RrC3351_p4, RrC3378_p4, RrC3380_p1, RrC3393_p1, RrC33988_p1, RrC34096_p1, RrC3443_p4, RrC344_p2, RrC3465_p3,
RrC3516_p1, RrC354_p2, RrC357_p6, RrC3583_p1, RrC37125_p1, RrC3735_p6, RrC3739_p1, RrC376_p4, RrC3771_p2, RrC3771_p3, RrC3774_p2, RrC3775_p2, RrC377_p5, RrC3822_p2, RrC382_p1, RrC382_p2, RrC3835_p3, RrC3855_p2, RrC3886_p3, RrC3893_p2, RrC39065_p1, RrC3912_p1, RrC3917_p4, RrC3944_p3, RrC3944_p5,
RrC3955_p4, RrC396_p7, RrC397_p7, RrC3984_p1, RrC4001_p2, RrC401_p11, RrC4046_p2, RrC4087_p1, RrC4099_p2, RrC4155_p2, RrC4162_p1, RrC4195_p2, RrC4196_p1, RrC41_p6, RrC41_p8, RrC4218_p2, RrC4218_p3, RrC425_p1, RrC426_p2, RrC4275_p3, RrC427_p1, RrC428_p8, RrC4298_p1, RrC4302_p3, RrC431_p4,
RrC4322_p2, RrC4341_p2, RrC4384_p2, RrC43_p14, RrC4410_p1, RrC4410_p2, RrC4467_p2, RrC4474_p2, RrC4474_p3, RrC45014_p1, RrC452_p6, RrC457_p7, RrC4583_p4, RrC458_p1, RrC458_p3, RrC46_p6, RrC4707_p2, RrC4808_p2, RrC483_p1, RrC4863_p4, RrC4873_p1, RrC48_p8, RrC492_p10, RrC4948_p2, RrC4958_p4,
RrC4963_p2, RrC497_p6, RrC4986_p3, RrC5002_p2, RrC5023_p2, RrC502_p2, RrC504_p2, RrC5085_p2, RrC5087_p2, RrC5132_p4, RrC5146_p1, RrC5173_p1, RrC5189_p2, RrC520_p1, RrC5275_p2, RrC527_p6, RrC52_p7, RrC533_p7, RrC533_p8, RrC5360_p1, RrC5386_p1, RrC539_p9, RrC5426_p1, RrC547_p4, RrC547_p5,
RrC5488_p2, RrC548_p5, RrC54_p5, RrC5521_p2, RrC5550_p1, RrC5550_p3, RrC5595_p1, RrC5604_p3, RrC5604_p4, RrC5606_p1, RrC561_p4, RrC5634_p2, RrC5634_p3, RrC5639_p2, RrC5642_p3, RrC5654_p1, RrC566_p5, RrC5692_p2, RrC5707_p1, RrC5744_p2, RrC5765_p1, RrC5767_p1, RrC5769_p1, RrC5777_p2, RrC5791_p3,
RrC5793_p2, RrC5857_p2, RrC5870_p1, RrC5889_p2, RrC5899_p3, RrC5904_p2, RrC599_p4, RrC606_p10, RrC6189_p2, RrC6191_p1, RrC6230_p2, RrC6277_p1, RrC6286_p1, RrC628_p8, RrC632_p7, RrC6408_p3, RrC640_p3, RrC6520_p1, RrC6565_p1, RrC6582_p2, RrC6604_p2, RrC6630_p3, RrC6679_p1, RrC6715_p1, RrC6729_p1,
RrC6758_p1, RrC675_p4, RrC6788_p3, RrC6788_p4, RrC6802_p1, RrC6823_p3, RrC6830_p1, RrC6869_p1, RrC6915_p1, RrC693_p6, RrC6993_p1, RrC7060_p2, RrC7066_p1, RrC707_p1, RrC7084_p3, RrC708_p4, RrC7162_p1, RrC7185_p2, RrC7187_p3, RrC71_p5, RrC720_p6, RrC72_p1, RrC72_p10, RrC72_p9, RrC7329_p1,
RrC732_p1, RrC7404_p1, RrC7443_p2, RrC7452_p1, RrC7465_p2, RrC7499_p1, RrC7547_p1, RrC7587_p1, RrC7604_p1, RrC7689_p1, RrC771_p1, RrC7733_p2, RrC777_p7, RrC781_p6, RrC781_p7, RrC789_p8, RrC7958_p1, RrC7974_p1, RrC800_p3, RrC801_p6, RrC802_p4, RrC8109_p2, RrC8123_p3, RrC814_p2, RrC814_p3,
RrC8233_p1, RrC823_p7, RrC829_p1, RrC8300_p1, RrC835_p4, RrC842_p6, RrC849_p5, RrC8518_p2, RrC8548_p1, RrC861_p7, RrC863_p1, RrC866_p1, RrC867_p4, RrC8686_p2, RrC8686_p3, RrC8709_p2, RrC8737_p1, RrC873_p6, RrC8756_p3, RrC875_p7, RrC8796_p1, RrC8814_p2, RrC8824_p2, RrC8874_p1, RrC8921_p1,
RrC8926_p1, RrC896_p2, RrC9081_p2, RrC9125_p1, RrC912_p3, RrC9142_p2, RrC914_p2, RrC9158_p1, RrC9172_p1, RrC918_p7, RrC9224_p1, RrC9302_p2, RrC9309_p1, RrC930_p6, RrC932_p1, RrC933_p2, RrC9352_p2, RrC9373_p2, RrC937_p10, RrC937_p2, RrC937_p3, RrC937_p9, RrC9399_p1, RrC9430_p2, RrC949_p3,
RrC955_p6, RrC9585_p1, RrC9610_p1, RrC961_p2, RrC9667_p1, RrC9679_p1, RrC9747_p1, RrC9780_p1, RrC97_p1, RrC97_p2, RrC980_p4, RrC980_p5, RrC981_p1, RrC9828_p1, RrC9847_p6, RrC9897_p1, RrC9931_p1, RrC9935_p1, RrC9937_p2, RrC994_p3, RrC9998_p1, RrC9_p10
